Carbohydrate-active enzymes of one genome, by CAZy family (locus or protein name [GenBank protein]).
Glycoside Hydrolases (GH) in 5 proteins; GlycosylTransferases (GT) in 34 proteins; Carbohydrate Esterases (CE) in 2 proteins

GH3
  CE91St52_00130 [BDE83236.1]
GH23
  CE91St52_04930 [BDE83716.1]
GH126
  CE91St52_17780 [BDE85001.1]
GH171
  CE91St52_18280 (YbbC) [BDE85051.1]
GHnc
  CE91St52_14210 [BDE84644.1]
GT2
  CE91St52_11580 [BDE84381.1]
  CE91St52_17760 [BDE84999.1]
  CE91St52_08750 (YkcC) [BDE84098.1]
  CE91St52_03540 (LgtF) [BDE83577.1]
  CE91St52_06360 [BDE83859.1]
  CE91St52_03510 [BDE83574.1]
  CE91St52_06280 [BDE83851.1]
  CE91St52_00610 [BDE83284.1]
  CE91St52_06250 [BDE83848.1]
GT4
  CE91St52_06240 (EpsD) [BDE83847.1]
  CE91St52_10850 [BDE84308.1]
  CE91St52_10870 (WlbE) [BDE84310.1]
  CE91St52_00640 (RfaG) [BDE83287.1]
  CE91St52_10840 [BDE84307.1]
GT8
  CE91St52_06570 (RfaI) [BDE83880.1]
  CE91St52_03550 (GspA) [BDE83578.1]
  CE91St52_18450 [BDE85068.1]
  CE91St52_11190 [BDE84342.1]
GT9
  CE91St52_03470 [BDE83570.1]
  CE91St52_03480 [BDE83571.1]
GT11
  CE91St52_06270 [BDE83850.1]
GT19
  CE91St52_19950 (LpxB) [BDE85218.1]
GT26
  CE91St52_11610 [BDE84384.1]
GT28
  CE91St52_08380 (MurG) [BDE84061.1]
  CE91St52_11910 [BDE84414.1]
GT30
  CE91St52_19930 [BDE85216.1]
GT51
  CE91St52_10100 [BDE84233.1]
  CE91St52_07720 [BDE83995.1]
GT112
  CE91St52_04370 [BDE83660.1]
  CE91St52_02710 [BDE83494.1]
GT119
  CE91St52_01660 [BDE83389.1]
  CE91St52_19160 [BDE85139.1]
GT121
  CE91St52_03600 [BDE83583.1]
GT122
  CE91St52_00650 [BDE83288.1]
CE4
  CE91St52_20430 [BDE85266.1]
CE11
  CE91St52_19990 (LpxC) [BDE85222.1]

Together, these records describe Phascolarctobacterium faecium CE91-St52.